Aminoacyl-tRNA synthetases in Fructilactobacillus sanfranciscensis LS451

Genome GCF_009496975.1 (Bacilli); 23 of 26 orthologous groups present.

- AlaS, Alanyl-tRNA synthetase (COG0013; EC 6.1.1.7): LS451_RS04640 (WP_056957463.1, 882 aa)
- AsnS, Aspartyl/asparaginyl-tRNA synthetase (COG0017; EC 6.1.1.22): LS451_RS02720 (WP_056958256.1, 464 aa)
- ArgS, Arginyl-tRNA synthetase (COG0018; EC 6.1.1.19): LS451_RS03010 (WP_056957633.1, 563 aa)
- AspS, Aspartyl-tRNA synthetase (COG0173; EC 6.1.1.12): LS451_RS03995 (WP_056957765.1, 594 aa)
- CysS, Cysteinyl-tRNA synthetase (COG0215; EC 6.1.1.16): LS451_RS02220 (WP_056958126.1, 472 aa)
- GatA, Asp-tRNAAsn/Glu-tRNAGln amidotransferase A subunit or related amidase (COG0154; EC 6.3.5.7): LS451_RS05620 (WP_056957941.1, 482 aa)
- GatB, Asp-tRNAAsn/Glu-tRNAGln amidotransferase B subunit (COG0064): LS451_RS05615 (WP_056957943.1, 473 aa)
- GatC, Asp-tRNAAsn/Glu-tRNAGln amidotransferase C subunit (COG0721): LS451_RS05625 (WP_056957939.1, 102 aa)
- GlyS, Glycyl-tRNA synthetase beta subunit (COG0751; EC 6.1.1.14): LS451_RS03930 (WP_056957773.1, 692 aa)
- GlyQ, Glycyl-tRNA synthetase alpha subunit (COG0752; EC 6.1.1.14): LS451_RS03935 (WP_056957772.1, 322 aa)
- HisS, Histidyl-tRNA synthetase (COG0124; EC 6.1.1.21): LS451_RS00850 (WP_041817531.1, 395 aa)
- IleS, Isoleucyl-tRNA synthetase (COG0060; EC 6.1.1.5): LS451_RS05160 (WP_056957542.1, 933 aa)
- LeuS, Leucyl-tRNA synthetase (COG0495; EC 6.1.1.4): LS451_RS04320 (WP_056957873.1, 806 aa)
- LysU, Lysyl-tRNA synthetase (class II) (COG1190; EC 6.1.1.6): LS451_RS02075 (WP_056958027.1, 494 aa)
- MetG, Methionyl-tRNA synthetase (COG0143; EC 6.1.1.10): LS451_RS01895 (WP_056958015.1, 680 aa)
- PheS, Phenylalanyl-tRNA synthetase alpha subunit (COG0016; EC 6.1.1.20): LS451_RS03225 (WP_056957609.1, 345 aa)
- PheT, Phenylalanyl-tRNA synthetase beta subunit (COG0072; EC 6.1.1.20): LS451_RS03230 (WP_056957608.1, 803 aa)
- ProS, Prolyl-tRNA synthetase (COG0442; EC 6.1.1.15): LS451_RS04200 (WP_014082088.1, 568 aa)
- SerS, Seryl-tRNA synthetase (COG0172; EC 6.1.1.11): LS451_RS05985 (WP_014082395.1, 429 aa)
- TrpS, Tryptophanyl-tRNA synthetase (COG0180; EC 6.1.1.2): LS451_RS01865 (WP_014081697.1, 339 aa)
- TyrS, Tyrosyl-tRNA synthetase (COG0162; EC 6.1.1.1): LS451_RS01295 (WP_056957671.1, 417 aa)
- ThrS, Threonyl-tRNA synthetase (COG0441; EC 6.1.1.3): LS451_RS03130 (WP_014081899.1, 657 aa)
- ValS, Valyl-tRNA synthetase (COG0525; EC 6.1.1.9): LS451_RS04750 (WP_056957482.1, 888 aa)
Not found in this genome: GRS1 (COG0423), LysS (COG1384), SepRS (COG2024)
